Urea cycle in Ochrobactrum intermedium LMG 3301
Subsystem of AGORA2 Ochrobactrum intermedium LMG 3301, a genome-scale metabolic model of Ochrobactrum intermedium LMG 3301, version 2.01. It holds 7 reactions and 8 genes.
Reactions are grouped by the subsystem they have in other AGORA2 strains.

1. N-acetylglutamate synthase, EC 2.3.1.1
   Acetyl-CoA + L-glutamate -> N-acetyl-L-glutamate(2-) + Coenzyme A + proton  (cytoplasm)
   Genes: 641118.3.peg.2278

2. N-acetyl-g-glutamyl-phosphate reductase, EC 1.2.1.38
   2-acetamido-5-oxopentanoate + Nicotinamide adenine dinucleotide phosphate + hydrogenphosphate <-> N-acetyl-L-gamma-glutamyl phosphate(3-) + proton + Nicotinamide adenine dinucleotide phosphate - reduced  (cytoplasm)
   Genes: 641118.3.peg.865

3. Arginase, EC 3.5.3.1
   L-arginine + Water -> Ornithine + Urea  (cytoplasm)
   Genes: g.2725.peg.244

4. L Citrulline N5 carbamoyldihydrolase
   L-citrulline + Water + 2 proton <-> Carbon dioxide + Ammonium + Ornithine  (cytoplasm)
   Genes: g.2725.peg.3047 or g.2725.peg.3746

5. ornithine carbamoyltransferase, EC 2.1.3.3
   Carbamoyl phosphate + Ornithine <-> L-citrulline + proton + hydrogenphosphate  (cytoplasm)
   Genes: g.2725.peg.2272

6. Ornithine Decarboxylase, EC 4.1.1.17
   proton + Ornithine -> Carbon dioxide + Putrescine  (cytoplasm)
   Genes: g.2725.peg.3855 or g.2725.peg.1575

7. L-Glutamate 5-Semialdehyde Dehydratase (Spontaneous)
   L-Glutamate 5-semialdehyde -> 1-Pyrroline-5-carboxylate + Water + proton  (cytoplasm)